Methane metabolism - Piscirickettsia salmonis
KEGG pathway psal00680
Organism: Piscirickettsia salmonis (Prokaryotes > Bacteria > other Gammaproteobacteria > Piscirickettsia)
Derived from the reference map by orthology, which does not show that the pathway is active here.
Class: Metabolism > Energy metabolism

Serine biosynthesis, glycerate-3P => serine (module M00020, complete in this genome):
(1) 3-Phospho-D-glycerate => 3-Phosphonooxypyruvate. 3-Phospho-D-glycerate + NAD+ <=> 3-Phosphonooxypyruvate + NADH + H+ (R01513, EC 1.1.1.95). Catalysed by D-3-phosphoglycerate dehydrogenase / 2-oxoglutarate reductase: PSLF89_2523.
(2) 3-Phosphonooxypyruvate => O-Phospho-L-serine. O-Phospho-L-serine + 2-Oxoglutarate <=> 3-Phosphonooxypyruvate + L-Glutamate (R04173, EC 2.6.1.52). Catalysed by phosphoserine aminotransferase: PSLF89_2893.
(3) O-Phospho-L-serine => L-Serine. O-Phospho-L-serine + H2O <=> L-Serine + Orthophosphate (R00582, EC 3.1.3.3). Catalysed by phosphoserine phosphatase: PSLF89_2522.

Formaldehyde assimilation, serine pathway (module M00346, partly present):
(1) Glycine => L-Serine. 5,10-Methylenetetrahydrofolate + Glycine + H2O <=> Tetrahydrofolate + L-Serine (R00945, EC 2.1.2.1). Catalysed by glycine hydroxymethyltransferase: glyA (PSLF89_2875).
(2) L-Serine => Hydroxypyruvate. Reaction R00588. No gene is listed for this step.
(3) Hydroxypyruvate => D-Glycerate. D-Glycerate + NAD+ <=> Hydroxypyruvate + NADH + H+ (R01388, EC 1.1.1.29). Catalysed by glycerate dehydrogenase: PSLF89_187.
(4) D-Glycerate => 2-Phospho-D-glycerate. Reaction R08572. No gene is listed for this step.
(5) 2-Phospho-D-glycerate <=> Phosphoenolpyruvate. 2-Phospho-D-glycerate <=> Phosphoenolpyruvate + H2O (R00658, EC 4.2.1.11). Catalysed by enolase 1/2/3: eno (PSLF89_2045).
(6) Phosphoenolpyruvate => Oxaloacetate. Orthophosphate + Oxaloacetate <=> H2O + Phosphoenolpyruvate + CO2 (R00345, EC 4.1.1.31). Catalysed by phosphoenolpyruvate carboxylase: PSLF89_462.
(7) Oxaloacetate => (S)-Malate. (S)-Malate + NAD+ <=> Oxaloacetate + NADH + H+ (R00342, EC 1.1.1.37). Catalysed by malate dehydrogenase: PSLF89_1417.
(8) (S)-Malate => L-Malyl-CoA. Reaction R01256. No gene is listed for this step.
(9) L-Malyl-CoA => Glyoxylate. Reaction R00473. No gene is listed for this step.
(10) Glyoxylate => Glycine. Reaction R00588. No gene is listed for this step.

Formaldehyde assimilation, ribulose monophosphate pathway (module M00345, partly present):
(1) D-Ribulose 5-phosphate + Formaldehyde => D-arabino-Hex-3-ulose 6-phosphate. Reaction R05338. No gene is listed for this step.
(2) D-arabino-Hex-3-ulose 6-phosphate => D-Fructose 6-phosphate. Reaction R05339. No gene is listed for this step.
(3) D-Fructose 6-phosphate => D-Fructose 1,6-bisphosphate. ATP + D-Fructose 6-phosphate <=> ADP + D-Fructose 1,6-bisphosphate (R00756, EC 2.7.1.11). Catalysed by ATP-dependent phosphofructokinase / diphosphate-dependent phosphofructokinase: PSLF89_1090.
(4) D-Fructose 1,6-bisphosphate <=> D-Glyceraldehyde 3-phosphate. D-Fructose 1,6-bisphosphate <=> Glycerone phosphate + D-Glyceraldehyde 3-phosphate (R01068, EC 4.1.2.13). Catalysed by fructose-bisphosphate aldolase, class II: PSLF89_1028.

Further reactions:
  Acetate <=> Acetyl-CoA. ATP + Acetate + CoA <=> AMP + Diphosphate + Acetyl-CoA (R00235, EC 6.2.1.1). Catalysed by acetyl-CoA synthetase: PSLF89_2572.
  (2R)-3-Sulfolactate => 3-Sulfopyruvate. (2R)-3-Sulfolactate + NAD+ <=> 3-Sulfopyruvate + NADH + H+ (R07136, EC 1.1.1.37). Catalysed by malate dehydrogenase: PSLF89_1417.
  L-Serine => 5,10-Methylenetetrahydromethanopterin. L-Serine + 5,6,7,8-Tetrahydromethanopterin <=> 5,10-Methylenetetrahydromethanopterin + Glycine + H2O (R09099, EC 2.1.2.1). Catalysed by glycine hydroxymethyltransferase: glyA.
  2-Phospho-D-glycerate <=> 3-Phospho-D-glycerate (R01518, EC 5.4.2.12). Catalysed by 2,3-bisphosphoglycerate-independent phosphoglycerate mutase: PSLF89_45.
  Pyruvate => Phosphoenolpyruvate. ATP + Pyruvate + H2O <=> AMP + Phosphoenolpyruvate + Orthophosphate (R00199, EC 2.7.9.2). Catalysed by pyruvate, water dikinase: PSLF89_814.
  S-(Hydroxymethyl)glutathione => S-Formylglutathione. S-(Hydroxymethyl)glutathione + NAD+ <=> S-Formylglutathione + NADH + H+ (R06983, EC 1.1.1.284). Catalysed by S-(hydroxymethyl)glutathione dehydrogenase / alcohol dehydrogenase: PSLF89_732.

Modules complete in this genome:
  Serine biosynthesis, glycerate-3P => serine (M00020)
